RNA processing > RNA 5'-end capping > mRNA cap methyltransferase
Lonicera japonica, MapMan bin assignment (PLAZA 5.0)

Identifier: 16.1.2
Parent bin: RNA processing > RNA 5'-end capping

Genes assigned to this bin (2):
- Lj3A933T41
- Lj8C164T0
